Ccn6
Organism: Rattus norvegicus (translated from human by orthology)
Evidence: text mining, prediction, high-throughput screens or automatic expansion of pathway diagrams; not curated as such by hand
Identifier: D3ZDL5

Text-mined or predicted regulation:
- Zeb1 (Zinc finger E-box-binding homeobox 1) represses transcription of Ccn6 [ExTRI; PMID 18321996]
- Transcription factors without a cited paper, each regulates transcription of Ccn6: A0A8I5ZMQ8, Esr1, Ets1, Foxa1, Gata2, Gata3, Hnf4a, Tfap2c, Tp53 [PAZAR, DoRothEA confidence D]